mRNA decay by 3' to 5' exoribonuclease

Organism: Danio rerio
Source: Reactome R-DRE-429958; GO: nuclear-transcribed mRNA catabolic process, deadenylation-dependent decay (GO:0000288)

Inferred computationally, by protein orthology, from the curated human pathway; names of forms and residue numbers follow that pathway's proteins.

Parent pathway: Deadenylation-dependent mRNA decay

Evidence (PubMed): 11283721, 16141059, 15475613, 17245413, 19239894, 14749774

Steps in order:

Reaction 1: Exosome Complex hydrolyzes mRNA by 3' to 5' exoribonuclease digestion
Inputs: mature mRNA (eukaryotic, capped and deadenylated) + H2O
Outputs: UMP + AMP + GMP + capped oligoribonucleotide + CMP
Takes place in: cytosol
Enzyme or catalyst: Exosome:SKI complex, 3'-5'-RNA exonuclease activity (active unit: DIS3) (EC 3.1.13)
Where:
  UMP = uridine 5'-monophosphate(2-)
  GMP = guanosine 5'-monophosphate(2-)
  CMP = cytidine 5'-monophosphate(2-)
  Exosome:SKI complex = complex of Exosome Complex, HBS1L, SKI complex
  Exosome Complex = complex of EXOSC2, Exosome Ring Hexamer, DIS3, EXOSC3, EXOSC1
  Exosome Ring Hexamer = complex of EXOSC7, Ghost homologue of EXOSC5, EXOSC8(1-276), EXOSC4, EXOSC9, EXOSC6
  SKI complex = complex of skic3, skic2, 2 skic8
Evidence (PubMed): 11283721, 19060886, 16141059, 15231747, 15475613, 17174896, 17245413, 17545563, 19239894, 14749774, 19225159
Leads to: step 2

Reaction 2: DCPS scavenges the 7-methylguanosine cap of mRNA
Inputs: capped oligoribonucleotide + H2O
Outputs: oligoribonucleotide with a 5'-diphosphate + 7MGMP
Takes place in: cytosol
Enzyme or catalyst: DCPS, RNA exonuclease activity
Where:
  7MGMP = 7-methylguanosine 5'-phosphate(1+)
Evidence (PubMed): 11283721, 15273322, 15769464, 16141059, 15475613, 15068804, 17245413, 18441014, 19239894, 14749774

Genes (14): E7FE01, dcps, exosc1, exosc2, exosc3, exosc4, exosc6, exosc7, exosc8, exosc9, hbs1l, skic2, skic3, skic8